A KEGG organism pathway
Organism: Corvus brachyrhynchos (American crow) (Eukaryotes > Animals > Birds > Passeriformes)
Derived from the reference map by orthology, which does not show that the pathway is active here.

[Reaction sequence 1 (genes listed for only part of it)]
1) L-Histidine => Urocanate. L-Histidine <=> Urocanate + Ammonia (R01168, EC 4.3.1.3). Catalysed by histidine ammonia-lyase: HAL (103618179).
2) Urocanate => 4-Imidazolone-5-propanoate. 4-Imidazolone-5-propanoate <=> Urocanate + H2O (R02914, EC 4.2.1.49). Catalysed by urocanate hydratase: UROC1 (103614424).
3) 4-Imidazolone-5-propanoate => N-Formimino-L-glutamate. 4-Imidazolone-5-propanoate + H2O <=> N-Formimino-L-glutamate (R02288, EC 3.5.2.7). Catalysed by imidazolonepropionase: AMDHD1 (103618290).
4) N-Formimino-L-glutamate => N-Formyl-L-glutamate. Reaction R02286. No gene is listed for this step.
5) N-Formyl-L-glutamate => L-Glutamate. Reaction R00525. No gene is listed for this step.
  Alternative to steps 4-5: N-Formimino-L-glutamate <=> L-Glutamate. 5-Formiminotetrahydrofolate + L-Glutamate <=> Tetrahydrofolate + N-Formimino-L-glutamate (R02287, EC 2.1.2.5). Catalysed by glutamate formiminotransferase / formiminotetrahydrofolate cyclodeaminase: FTCD (103621841).

[Further reactions]
  beta-Alanyl-N(pi)-methyl-L-histidine => N(pi)-Methyl-L-histidine. beta-Alanyl-N(pi)-methyl-L-histidine + H2O <=> beta-Alanine + N(pi)-Methyl-L-histidine (R03288, EC 3.4.13.20). Catalysed by beta-Ala-His dipeptidase: CNDP1 (103623610).
  Imidazole-4-acetaldehyde => Imidazole-4-acetate. Imidazole-4-acetaldehyde + NAD+ + H2O <=> Imidazole-4-acetate + NADH + H+ (R04065, EC 1.2.1.3). Catalysed by aldehyde dehydrogenase (NAD+): 103613337, 103613414, ALDH2 (103615936); aldehyde dehydrogenase family 9 member A1: ALDH9A1 (103612514); aldehyde dehydrogenase family 7 member A1: ALDH7A1 (103611637).
  N-Formyl-L-aspartate => L-Aspartate. N-Formyl-L-aspartate + H2O <=> Formate + L-Aspartate (R00526, EC 3.5.1.15). Catalysed by aspartoacylase: ASPA (103613341).
  Carnosine => L-Histidine. Carnosine + H2O <=> beta-Alanine + L-Histidine (R01166, EC 3.4.13.18, 3.4.13.20). Catalysed by beta-Ala-His dipeptidase: CNDP1; cytosolic nonspecific dipeptidase: CNDP2 (103623591).
  L-Histidine => Histamine. L-Histidine <=> Histamine + CO2 (R01167, EC 4.1.1.22). Catalysed by histidine decarboxylase: HDC (103621273).
  Histamine => N-Methylhistamine. S-Adenosyl-L-methionine + Histamine <=> S-Adenosyl-L-homocysteine + N-Methylhistamine (R02155, EC 2.1.1.8). Catalysed by histamine N-methyltransferase: 103619651.
  N-Methylhistamine => Methylimidazole acetaldehyde. N-Methylhistamine + H2O + Oxygen <=> Methylimidazole acetaldehyde + Ammonia + Hydrogen peroxide (R04674, EC 1.4.3.4). Catalysed by monoamine oxidase: 103615014, 103615015.
  Methylimidazole acetaldehyde => Methylimidazoleacetic acid. Methylimidazole acetaldehyde + NAD+ + H2O <=> Methylimidazoleacetic acid + NADH + H+ (R04996, EC 1.2.1.5). Catalysed by aldehyde dehydrogenase (NAD(P)+): 103615237, 103615250.
  Carnosine => beta-Alanyl-N(pi)-methyl-L-histidine. S-Adenosyl-L-methionine + Carnosine <=> S-Adenosyl-L-homocysteine + beta-Alanyl-N(pi)-methyl-L-histidine (R02144, EC 2.1.1.22). Catalysed by carnosine N-methyltransferase: CARNMT1 (103616406); carnosine N-methyltransferase: 103619652.

This pathway is Histidine metabolism - Corvus brachyrhynchos (American crow).
KEGG pathway cbrc00340
Class: Metabolism > Amino acid metabolism

[Modules complete in this genome]
  Histidine degradation, histidine => N-formiminoglutamate => glutamate (M00045)
